Riboflavin metabolism in unclassified Desulfovibrio (metagenomic species pangenome msp_1848)
Subsystem of Gut microbiome atlas model msp_1848, a genome-scale metabolic model of unclassified Desulfovibrio (metagenomic species pangenome msp_1848). It holds 5 reactions.
The model file names no subsystems; reactions are grouped by the subsystem or pathway that their identifiers have in BiGG, VMH, KEGG or MetaCyc, so a group may be only a fragment of its pathway.

1. 6,7-Dimethyl-8-(1-D-ribityl)lumazine:6,7-dimethyl-8-(1-D-ribityl) (rxn00048), EC 2.5.1.9
   2 6-7-Dimethyl-8--1-D-ribityllumazine -> Riboflavin + 4--1-D-Ribitylamino-5-aminouracil  (cytosol)

2. ATP:riboflavin 5'-phosphotransferase (rxn00392), EC 2.7.1.26
   ATP + Riboflavin -> ADP + FMN  (cytosol)

3. ATP:FMN adenylyltransferase (rxn00122), EC 2.7.7.2
   ATP + FMN -> PPi + FAD  (cytosol)

4. Riboflavin-5-phosphate phosphohydrolase (acid optimum) (rxn00391), EC 3.1.3.2
   H2O + FMN -> Phosphate + H+ + Riboflavin  (cytosol)

5. 6,7-Dimethyl-8-(1-D-ribityl)lumazine:6,7-dimethyl-8-(1-D-ribityl) (rxn03080), EC 2.5.1.9
   4--1-D-Ribitylamino-5-aminouracil + 3-4-dihydroxy-2-butanone4-phosphate <-> 2 H2O + Phosphate + H+ + 6-7-Dimethyl-8--1-D-ribityllumazine  (cytosol)